Proline biosynthesis in Candidatus Hydrogenisulfobacillus filiaventi

Genome GCA_902809825.1 (Clostridia); 3 of 4 orthologous groups present.

- ProB, Glutamate 5-kinase (COG0263; EC 2.7.2.11): R50_1542 (CAB1129043.1, 250 aa)
- ProA, Gamma-glutamyl phosphate reductase (COG0014; EC 1.2.1.41): R50_1541 (CAB1129042.1, 423 aa)
- ProC, Pyrroline-5-carboxylate reductase (COG0345; EC 1.5.1.2): R50_0734 (CAB1128240.1, 274 aa)
Not found in this genome: OCDMu (COG2423)
